MapMan bin: Chromatin organisation > chromatin structure > structure modulation
Species: Manihot esculenta
Database: MapMan bin assignment (MapMan store resource 540)
Identifier: 12.1.4
Parent bin: Chromatin organisation > chromatin structure
Child terms with annotated genes: Chromatin organisation > chromatin structure > structure modulation > regulatory protein (DEK) (4)

Chromatin organisation > chromatin structure > structure modulation > regulatory protein (DEK) (4):
LOC110617029, LOC110601393, LOC110611271, LOC110599810
